Organism: Rattus norvegicus (translated from human by orthology)
Evidence: text mining, prediction, high-throughput screens or automatic expansion of pathway diagrams; not curated as such by hand

Text-mined or predicted regulation:
Transcription factors without a cited paper, each regulates transcription of [this gene product]: Esr1, Ets1, Foxa1, Gata3, Hnf4a, Spi1, Tfap2c [PAZAR, DoRothEA confidence D]; Foxp1 [JASPAR, PAZAR, DoRothEA confidence C]

Target: Mrpl49
Identifier: A0A8I6AG94